Glycine biosynthesis in Bradyrhizobium centrolobii

Class: Amino-acid biosynthesis. Proteins placed by automatic annotation (unreviewed entries).

Sub-pathway: glycine from L-serine
Step 1 of 1: glycine hydroxymethyltransferase (EC 2.1.2.1). Genes: glyA (AYJ54_35745, A0A176Y8H7)
  (6R)-5,10-methylene-5,6,7,8-tetrahydrofolate + glycine + H2O = (6S)-5,6,7,8-tetrahydrofolate + L-serine [RHEA:15481]
